Pyridoxal 5'-phosphate biosynthesis in Asanoa ferruginea

Class: Cofactor biosynthesis. Proteins placed by automatic annotation (unreviewed entries).

Member: pyridoxal 5'-phosphate synthase (glutamine hydrolyzing) (EC 4.3.3.6). Genes: pdxS (DFJ67_4694, A0A3D9ZMT4)
  aldehydo-D-ribose 5-phosphate + D-glyceraldehyde 3-phosphate + L-glutamine = pyridoxal 5'-phosphate + L-glutamate + phosphate + 3 H2O + H(+) [RHEA:31507]
Member: pyridoxal 5'-phosphate synthase (glutamine hydrolyzing) (EC 4.3.3.6); glutaminase (EC 3.5.1.2). Genes: pdxT (DFJ67_4695, A0A3D9ZN95)
  aldehydo-D-ribose 5-phosphate + D-glyceraldehyde 3-phosphate + L-glutamine = pyridoxal 5'-phosphate + L-glutamate + phosphate + 3 H2O + H(+) [RHEA:31507]
  L-glutamine + H2O = L-glutamate + NH4(+) [RHEA:15889]
